IMP biosynthesis via de novo pathway in Legionella bozemanae

Class: Purine metabolism. Proteins placed by automatic annotation (unreviewed entries).

Sub-pathway: IMP from 5-formamido-1-(5-phospho-D-ribosyl)imidazole-4-carboxamide
Step 1 of 1: IMP cyclohydrolase (EC 3.5.4.10); phosphoribosylaminoimidazolecarboxamide formyltransferase (EC 2.1.2.3). Genes: purH (Lboz_0953, A0A0W0RVD5)
  IMP + H2O = 5-formamido-1-(5-phospho-D-ribosyl)imidazole-4-carboxamide [RHEA:18445]
  (6R)-10-formyltetrahydrofolate + 5-amino-1-(5-phospho-beta-D-ribosyl)imidazole-4-carboxamide = 5-formamido-1-(5-phospho-D-ribosyl)imidazole-4-carboxamide + (6S)-5,6,7,8-tetrahydrofolate [RHEA:22192]

Sub-pathway: N(1)-(5-phospho-D-ribosyl)glycinamide from 5-phospho-alpha-D-ribose 1-diphosphate
Step 1 of 2: amidophosphoribosyltransferase (EC 2.4.2.14). Genes: purF (Lboz_0679, A0A0W0RXU8)
  5-phospho-beta-D-ribosylamine + L-glutamate + diphosphate = 5-phospho-alpha-D-ribose 1-diphosphate + L-glutamine + H2O [RHEA:14905]
Step 2 of 2: phosphoribosylamine--glycine ligase (EC 6.3.4.13). Genes: purD (Lboz_0678, A0A0W0RXU0)
  5-phospho-beta-D-ribosylamine + glycine + ATP = N(1)-(5-phospho-beta-D-ribosyl)glycinamide + ADP + phosphate + H(+) [RHEA:17453]

Sub-pathway: N(2)-formyl-N(1)-(5-phospho-D-ribosyl)glycinamide from N(1)-(5-phospho-D-ribosyl)glycinamide (10-formyl THF route)
Step 1 of 1: phosphoribosylglycinamide formyltransferase 1 (EC 2.1.2.2). Genes: purN (Lboz_0677, A0A0W0RXY2)
  N(1)-(5-phospho-beta-D-ribosyl)glycinamide + (6R)-10-formyltetrahydrofolate = N(2)-formyl-N(1)-(5-phospho-beta-D-ribosyl)glycinamide + (6S)-5,6,7,8-tetrahydrofolate + H(+) [RHEA:15053]

Sub-pathway: 5-amino-1-(5-phospho-D-ribosyl)imidazole from N(2)-formyl-N(1)-(5-phospho-D-ribosyl)glycinamide
Step 1 of 2: phosphoribosylformylglycinamidine synthase (EC 6.3.5.3). Genes: purL (Lboz_0683, A0A0W0RXI1)
  N(2)-formyl-N(1)-(5-phospho-beta-D-ribosyl)glycinamide + L-glutamine + ATP + H2O = 2-formamido-N(1)-(5-O-phospho-beta-D-ribosyl)acetamidine + L-glutamate + ADP + phosphate + H(+) [RHEA:17129]
Step 2 of 2: phosphoribosylformylglycinamidine cyclo-ligase (EC 6.3.3.1). Genes: purM (Lboz_0682, A0A0W0RXK3)
  2-formamido-N(1)-(5-O-phospho-beta-D-ribosyl)acetamidine + ATP = 5-amino-1-(5-phospho-beta-D-ribosyl)imidazole + ADP + phosphate + H(+) [RHEA:23032]

Sub-pathway: 5-amino-1-(5-phospho-D-ribosyl)imidazole-4-carboxylate from 5-amino-1-(5-phospho-D-ribosyl)imidazole (N5-CAIR route)
Step 2 of 2: 5-(carboxyamino)imidazole ribonucleotide mutase (EC 5.4.99.18). Genes: purE (Lboz_0676, A0A0W0RXQ8)
  5-carboxyamino-1-(5-phospho-D-ribosyl)imidazole + H(+) = 5-amino-1-(5-phospho-D-ribosyl)imidazole-4-carboxylate [RHEA:13193]

Sub-pathway: 5-amino-1-(5-phospho-D-ribosyl)imidazole-4-carboxamide from 5-amino-1-(5-phospho-D-ribosyl)imidazole-4-carboxylate
Step 1 of 2: phosphoribosylaminoimidazolesuccinocarboxamide synthase (EC 6.3.2.6). Genes: purC (Lboz_0680, A0A0W0RXN3)
  5-amino-1-(5-phospho-D-ribosyl)imidazole-4-carboxylate + L-aspartate + ATP = (2S)-2-[5-amino-1-(5-phospho-beta-D-ribosyl)imidazole-4-carboxamido]succinate + ADP + phosphate + 2 H(+) [RHEA:22628]
Step 2 of 2: adenylosuccinate lyase (EC 4.3.2.2). Genes: purB (Lboz_2030, A0A0W0RQP5)
  (2S)-2-[5-amino-1-(5-phospho-beta-D-ribosyl)imidazole-4-carboxamido]succinate = 5-amino-1-(5-phospho-beta-D-ribosyl)imidazole-4-carboxamide + fumarate [RHEA:23920]
  N(6)-(1,2-dicarboxyethyl)-AMP = fumarate + AMP [RHEA:16853]
